RNA processing > pre-mRNA splicing > U2-type-intron-specific major spliceosome > U2 small nuclear ribonucleoprotein particle (snRNP) > protein factor (U2B)
Durio zibethinus, MapMan bin assignment (PLAZA 5.0)

Identifier: 16.2.1.2.2
Parent bin: RNA processing > pre-mRNA splicing > U2-type-intron-specific major spliceosome > U2 small nuclear ribonucleoprotein particle (snRNP)

Genes assigned to this bin (2):
- Duzib168G0560
- Duzib150G0537
